# Amino acid metabolism > biosynthesis > glutamate family > histidine

Organism: Eragrostis curvula
Source: MapMan bin assignment (PLAZA 5.0)

Amino acid metabolism > biosynthesis > glutamate family > histidine > ribose-phosphate diphosphokinase (2):
EJB05_19743, EJB05_19756

Amino acid metabolism > biosynthesis > glutamate family > histidine > ATP phosphoribosyl transferase (8):
EJB05_36908, EJB05_43496, EJB05_36910, EJB05_28892, EJB05_43530, EJB05_36928, EJB05_28893, EJB05_28889

Amino acid metabolism > biosynthesis > glutamate family > histidine > bifunctional phosphoribosyl-ATP diphosphatase and phosphoribosyl-AMP cyclohydrolase (1):
EJB05_35005

Amino acid metabolism > biosynthesis > glutamate family > histidine > phosphoribosyl-formimino-AICAR-phosphate isomerase (1):
EJB05_35440

Amino acid metabolism > biosynthesis > glutamate family > histidine > imidazoleglycerol-phosphate synthase (1):
EJB05_07294

Amino acid metabolism > biosynthesis > glutamate family > histidine > imidazoleglycerol-phosphate dehydratase (1):
EJB05_38302

Amino acid metabolism > biosynthesis > glutamate family > histidine > histidinol-phosphate aminotransferase (1):
EJB05_19706

Amino acid metabolism > biosynthesis > glutamate family > histidine > histidinol-phosphate phosphatase (2):
EJB05_32197, EJB05_32246

Amino acid metabolism > biosynthesis > glutamate family > histidine > histidinol dehydrogenase (2):
EJB05_52236, EJB05_56280

Identifier: 4.1.1.2
Parent bin: Amino acid metabolism > biosynthesis > glutamate family
Child terms with annotated genes: Amino acid metabolism > biosynthesis > glutamate family > histidine > ribose-phosphate diphosphokinase (2); Amino acid metabolism > biosynthesis > glutamate family > histidine > ATP phosphoribosyl transferase (8); Amino acid metabolism > biosynthesis > glutamate family > histidine > bifunctional phosphoribosyl-ATP diphosphatase and phosphoribosyl-AMP cyclohydrolase (1); Amino acid metabolism > biosynthesis > glutamate family > histidine > phosphoribosyl-formimino-AICAR-phosphate isomerase (1); Amino acid metabolism > biosynthesis > glutamate family > histidine > imidazoleglycerol-phosphate synthase (1); Amino acid metabolism > biosynthesis > glutamate family > histidine > imidazoleglycerol-phosphate dehydratase (1); Amino acid metabolism > biosynthesis > glutamate family > histidine > histidinol-phosphate aminotransferase (1); Amino acid metabolism > biosynthesis > glutamate family > histidine > histidinol-phosphate phosphatase (2); Amino acid metabolism > biosynthesis > glutamate family > histidine > histidinol dehydrogenase (2)
